DTTP biosynthesis in Mycobacterium kyorinense

Class: Pyrimidine metabolism. Proteins placed by automatic annotation (unreviewed entries).

Member: thymidylate synthase (EC 2.1.1.45). Genes: thyA (AWC14_04305, A0A1X1XZH9)
  dUMP + (6R)-5,10-methylene-5,6,7,8-tetrahydrofolate = 7,8-dihydrofolate + dTMP [RHEA:12104]
Member: thymidylate synthase (FAD) (EC 2.1.1.148). Genes: thyX (AWC14_04280, A0A1X1XZP0)
  dUMP + (6R)-5,10-methylene-5,6,7,8-tetrahydrofolate + NADPH + H(+) = dTMP + (6S)-5,6,7,8-tetrahydrofolate + NADP(+) [RHEA:29043]
